Organism: Lolium perenne
Source: MapMan bin assignment (PLAZA 5.0)

Genes assigned to this bin (1):
- V3.Lp_chr7_0.1G976

MapMan bin: Cell cycle organisation > organellar DNA replication > genome stability maintenance > RecA-activity effector (RadA)
Identifier: 13.5.8.4
Parent bin: Cell cycle organisation > organellar DNA replication > genome stability maintenance
